Organism: Mus musculus (translated from human by orthology)
Evidence: text mining, prediction, high-throughput screens or automatic expansion of pathway diagrams; not curated as such by hand

Text-mined or predicted regulation:
1. Transcription factors without a cited paper, each regulates transcription of [this gene product]: Cebpa, E2f1, E2f4, Esr1, Ets1, Foxa1, Gata2, Hnf4a, Tfap2c [PAZAR, DoRothEA confidence D]; Ctcf [JASPAR, PAZAR, DoRothEA confidence C]

Target: Ccdc9b
Identifier: A3KGF9
Protein name: Coiled-coil domain-containing protein 9B